Organism: Rhodobacter maris. Proteins placed by automatic annotation (unreviewed entries).

Sub-pathway: L-threonine from L-aspartate
Step 1 of 5: aspartate kinase (EC 2.7.2.4). Genes: SAMN05877831_11486 (A0A285T5V7)
  L-aspartate + ATP = 4-phospho-L-aspartate + ADP [RHEA:23776]
Step 2 of 5: aspartate-semialdehyde dehydrogenase (EC 1.2.1.11). Genes: asd (SAMN05877831_104158, A0A285SCV4)
  L-aspartate 4-semialdehyde + phosphate + NADP(+) = 4-phospho-L-aspartate + NADPH + H(+) [RHEA:24284]

Not placed at a step:
Other members. Genes: SAMN05877831_103105 (A0A285S590)

Pathway: L-threonine biosynthesis (amino-acid biosynthesis) in Rhodobacter maris.
